One subsystem of KBase model GCF_000151105.2, a genome-scale metabolic model of Thermococcus barophilus MP: 9 reactions and 2 genes.
The model file names no subsystems; reactions are grouped by the subsystem or pathway that their identifiers have in BiGG, VMH, KEGG or MetaCyc, so a group may be only a fragment of its pathway.

- ABEE + 2-Amino-4-hydroxy-6-hydroxymethyl-7-8-dihydropteridinediphosphate => PPi + H+ + Dihydropteroate in the cytosol. 2-amino-4-hydroxy-6-hydroxymethyl-7,8-dihydropteridine-diphosphate:4-aminobenzoate 2-amino-4-hydroxydihydropteridine-6-methenyltransferase (EC 2.5.1.15), encoded by folP [TERMP_RS02225].
- ABEE + 6-hydroxymethyl dihydropterin <=> H2O + Dihydropteroate in the cytosol. 2-amino-4-hydroxy-6-hydroxymethyl-7,8-dihydropteridine:4-aminobenzoate 2-amino-4-hydroxydihydropteridine-6-methenyltransferase (EC 2.5.1.15), encoded by folP [TERMP_RS02225].
- ATP + L-Glutamate + Dihydropteroate => ADP + Phosphate + H+ + Dihydrofolate in the cytosol. 7,8-dihydropteroate:L-glutamate ligase (ADP-forming) (EC 6.3.2.12, 6.3.2.17), no gene assigned.
- H2O + GTP => Formamidopyrimidine nucleoside triphosphate in the cytosol. GTP 8,9-hydrolase (EC 3.5.4.16), encoded by TERMP_RS02455.
- H2O + Formamidopyrimidine nucleoside triphosphate <=> Formate + H+ + 2,5-Diaminopyrimidine nucleoside triphosphate in the cytosol. formamidopyrimidine nucleoside triphosphate amidohydrolase (EC 3.5.4.16), encoded by TERMP_RS02455.
- 2,5-Diaminopyrimidine nucleoside triphosphate <=> 2,5-Diamino-6-(5'-triphosphoryl-3',4'-trihydroxy-2'-oxopentyl)- amino-4-oxopyrimidine in the cytosol. 2,5-Diaminopyrimidine nucleoside triphosphate mutase (EC 3.5.4.16), encoded by TERMP_RS02455.
- 2,5-Diamino-6-(5'-triphosphoryl-3',4'-trihydroxy-2'-oxopentyl)- amino-4-oxopyrimidine => H2O + 7,8-Dihydroneopterin 3'-triphosphate in the cytosol. 2-Amino-4-hydroxy-6-(erythro-1,2,3-trihydroxypropyl) dihydropteridine triphosphate hydrolase (EC 3.5.4.16), encoded by TERMP_RS02455.
- 3 H2O + 7,8-Dihydroneopterin 3'-triphosphate => 3 Phosphate + 3 H+ + Dihydroneopterin in the cytosol. 2-Amino-4-hydroxy-6-(erythro-1,2,3-trihydroxypropyl) dihydropteridine triphosphate phosphohydrolase (alkaline optimum) (EC 3.1.3.1), no gene assigned.
- Dihydroneopterin => Glycolaldehyde + 6-hydroxymethyl dihydropterin in the cytosol. 2-amino-4-hydroxy-6-(D-erythro-1,2,3-trihydroxypropyl)-7,8-dihydropteridine glycolaldehyde-lyase (EC 4.1.2.25), no gene assigned.

Genes: folP, TERMP_RS02455

Subsystem: Folate biosynthesis